Gpatch2
Organism: Rattus norvegicus (translated from human by orthology)
Identifier: F7FA15

Regulation collected from pathway and interaction resources:
A0A0G2JSI8 regulates transcription of Gpatch2 [HTRIdb; PMID 20610535]
E2f4 regulates transcription of Gpatch2 [HTRIdb; PMID 17531812]
Foxp3 regulates transcription of Gpatch2 [HTRIdb; PMID 20554955]
Binding partners, no direction known: A6HSQ5 [HuRI, IntAct; PMID 32296183]; Csnk2a1 [HINT, HuRI; PMID 32707033, 33961781, 35271311]